EMBL GEMs Deinococcus reticulitermitis CGMCC 1 10218: Oxidative Phosphorylation
Organism: Deinococcus reticulitermitis CGMCC 1 10218
9 reactions and 13 genes.
The model file names no subsystems; reactions are grouped by the subsystem or pathway that their identifiers have in BiGG, VMH, KEGG or MetaCyc, so a group may be only a fragment of its pathway.

- Ubiquinone-8 [cytosol] + D-Glucose [periplasm] + H2O [periplasm] => Ubiquinol-8 [cytosol] + D-Gluconate [periplasm] + H+ [periplasm]. Glucose dehydrogenase (ubiquinone-8 as acceptor) (periplasm), encoded by WP_092264746.1 or WP_092265326.1.
- L-Lactate + Ubiquinone-8 => Pyruvate + Ubiquinol-8 in the cytosol. L-Lactate dehydrogenase (ubiquinone) (EC 1.1.2.3), encoded by WP_092262651.1 or (WP_092262464.1 and WP_092262662.1 and WP_092263109.1).
- L-Lactate + Menaquinone 8 => Menaquinol 8 + Pyruvate in the cytosol. L-Lactate dehydrogenase (menaquinone) (EC 1.1.2.3), encoded by WP_092262651.1 or (WP_092262464.1 and WP_092262662.1 and WP_092263109.1).
- H+ + Menaquinone 8 + NADH => Menaquinol 8 + NAD+ in the cytosol. NADH dehydrogenase (menaquinone-8 & 0 protons), encoded by WP_092264233.1.
- H+ + Menaquinone 8 + NADPH => Menaquinol 8 + NADP+ in the cytosol. NADPH Quinone Reductase (Menaquinone-8), encoded by WP_092264233.1.
- NAD+ + NADPH => NADH + NADP+ in the cytosol. NAD transhydrogenase (EC 1.6.1.3), encoded by WP_092265526.1.
- 2 H+ [cytosol] + Nitrate [cytosol] + Ubiquinol-8 [cytosol] => H2O [cytosol] + Nitrite [cytosol] + Ubiquinone-8 [cytosol] + 2 H+ [extracellular space]. Nitrate reductase (Ubiquinol-8), no gene assigned.
- H+ + NADPH + Ubiquinone => NADP+ + Ubiquinol in the cytosol. QRr, encoded by WP_092264303.1.
- H+ + NADPH + Oxidized thioredoxin => NADP+ + Reduced thioredoxin in the cytosol. Thioredoxin reductase (NADPH) (EC 1.8.1.9), encoded by WP_092264098.1 or WP_092264483.1 or WP_092264723.1 or WP_092265258.1.